Organism: endosymbiont of Tevnia jerichonana (vent Tica). Proteins placed by automatic annotation (unreviewed entries).

Sub-pathway: 2-oxobutanoate from L-threonine
Step 1 of 1: threonine ammonia-lyase (EC 4.3.1.19). Genes: ilvA (TevJSym_ak00940, G2FF82)
  L-threonine = 2-oxobutanoate + NH4(+) [RHEA:22108]

Sub-pathway: L-isoleucine from 2-oxobutanoate
Step 1 of 4: acetolactate synthase (EC 2.2.1.6). Genes: ilvH (TevJSym_af00560, G2FDN6), ilvB2 (TevJSym_af00570, G2FDN7)
  2 pyruvate + H(+) = (2S)-2-acetolactate + CO2 [RHEA:25249]
Step 2 of 4: ketol-acid reductoisomerase (NADP(+)) (EC 1.1.1.86); ketol-acid reductoisomerase [NAD(P)(+)] (EC 1.1.1.383). Genes: ilvC (TevJSym_af00550, G2FDN5)
  (2R)-2,3-dihydroxy-3-methylbutanoate + NADP(+) = (2S)-2-acetolactate + NADPH + H(+) [RHEA:22068]
  (2R,3R)-2,3-dihydroxy-3-methylpentanoate + NADP(+) = (S)-2-ethyl-2-hydroxy-3-oxobutanoate + NADPH + H(+) [RHEA:13493]
Step 3 of 4: dihydroxy-acid dehydratase (EC 4.2.1.9). Genes: ilvD (TevJSym_ai00390, G2FEJ0)
  (2R)-2,3-dihydroxy-3-methylbutanoate = 3-methyl-2-oxobutanoate + H2O [RHEA:24809]
  (2R,3R)-2,3-dihydroxy-3-methylpentanoate = (S)-3-methyl-2-oxopentanoate + H2O [RHEA:27694]
Step 4 of 4: branched-chain-amino-acid transaminase (EC 2.6.1.42). Genes: ilvE (TevJSym_bj00110, G2FJ39)
  L-valine + 2-oxoglutarate = 3-methyl-2-oxobutanoate + L-glutamate [RHEA:24813]
  L-leucine + 2-oxoglutarate = 4-methyl-2-oxopentanoate + L-glutamate [RHEA:18321]
  L-isoleucine + 2-oxoglutarate = (S)-3-methyl-2-oxopentanoate + L-glutamate [RHEA:24801]

Pathway: L-isoleucine biosynthesis (amino-acid biosynthesis) in endosymbiont of Tevnia jerichonana (vent Tica).
